Organism: Acinetobacter shaoyimingii. Proteins placed by automatic annotation (unreviewed entries).

Sub-pathway: precorrin-2 from uroporphyrinogen III
Step 1 of 1: uroporphyrinogen-III C-methyltransferase (EC 2.1.1.107); precorrin-2 dehydrogenase (EC 1.3.1.76); sirohydrochlorin ferrochelatase (EC 4.99.1.4). Genes: cobA (G8E00_04745, A0A6G8RTQ8)
  uroporphyrinogen III + 2 S-adenosyl-L-methionine = precorrin-2 + 2 S-adenosyl-L-homocysteine + H(+) [RHEA:32459]
  precorrin-2 + NAD(+) = sirohydrochlorin + NADH + 2 H(+) [RHEA:15613]
  siroheme + 2 H(+) = sirohydrochlorin + Fe(2+) [RHEA:24360]

Pathway: siroheme biosynthesis (porphyrin-containing compound metabolism) in Acinetobacter shaoyimingii.
